Organism: Coffea canephora
Source: MapMan bin assignment (PLAZA 5.0)

Subunit (1):
Cc10_g13270

Subunit beta (1):
Cc01_g00240

MapMan bin: Amino acid metabolism > degradation > branched-chain amino acid > branched-chain alpha-keto acid dehydrogenase complex > E1 2-oxoisovalerate dehydrogenase subcomplex
Identifier: 4.2.7.2.1
Parent bin: Amino acid metabolism > degradation > branched-chain amino acid > branched-chain alpha-keto acid dehydrogenase complex
Child terms with annotated genes: Amino acid metabolism > degradation > branched-chain amino acid > branched-chain alpha-keto acid dehydrogenase complex > E1 2-oxoisovalerate dehydrogenase subcomplex > subunit alpha (1); Amino acid metabolism > degradation > branched-chain amino acid > branched-chain alpha-keto acid dehydrogenase complex > E1 2-oxoisovalerate dehydrogenase subcomplex > subunit beta (1)
